EMBL GEMs Mucilaginibacter mallensis MP1X4: Membrane bioenergetics
Organism: Mucilaginibacter mallensis MP1X4
3 reactions and 1 gene.
The model file names no subsystems; reactions are grouped by the subsystem or pathway that their identifiers have in BiGG, VMH, KEGG or MetaCyc, so a group may be only a fragment of its pathway.

- FMN + H+ + NADPH -> NADP+ + Flavin mononucleotide reduced in the cytosol. FMN reductase  NADPH dependent, no gene assigned.
- 4 H+ [cytosol] + 0.5 O2 [cytosol] + Menaquinol 7 [cytosol] -> H2O [cytosol] + 4 H+ [extracellular space] + Menaquinone 7 [cytosol]. Menauinol oxidase  72 protons, no gene assigned.
- H+ + NADH + Menaquinone 7 -> NAD+ + Menaquinol 7 in the cytosol. NADH dehydrogenase  Menaquinone 7  no proton, encoded by WP_091374128.1.